DUMP biosynthesis in Aspergillus pseudonomiae

Class: Pyrimidine metabolism. Proteins placed by automatic annotation (unreviewed entries).

Sub-pathway: dUMP from dCTP (dUTP route)
Step 2 of 2: dUTP diphosphatase (EC 3.6.1.23). Genes: BDV37DRAFT_277207 (A0A5N7CS90)
  dUTP + H2O = dUMP + diphosphate + H(+) [RHEA:10248]
